Aromatic amino acid biosynthesis in Nitratireductor OM-1

Genome GCF_003296175.1 (Alphaproteobacteria); 17 of 23 orthologous groups present.

- AroG2, 3-deoxy-D-arabino-heptulosonate 7-phosphate (DAHP) synthase (COG3200; EC 2.5.1.54): DEJ54_RS15640 (WP_113155386.1, 458 aa)
- AroB, 3-dehydroquinate synthetase (COG0337; EC 4.2.3.4): DEJ54_RS03445 (WP_113153333.1, 375 aa)
- AroQ, 3-dehydroquinate dehydratase (COG0757; EC 4.2.1.10): DEJ54_RS15340 (WP_113155329.1, 147 aa)
- AroE, Shikimate 5-dehydrogenase (COG0169; EC 1.1.1.25): DEJ54_RS05150 (WP_113153620.1, 277 aa)
- AroK, Shikimate kinase (COG0703; EC 2.7.1.71): DEJ54_RS03450 (WP_113153334.1, 206 aa)
- AroA, 5-enolpyruvylshikimate-3-phosphate synthase (COG0128; EC 2.5.1.19): DEJ54_RS05870 (WP_113156111.1, 445 aa)
- AroC, Chorismate synthase (COG0082; EC 4.2.3.5): DEJ54_RS10480 (WP_113156212.1, 366 aa)
- PheA, Chorismate mutase (COG1605; EC 5.4.99.5): DEJ54_RS05020 (WP_162742215.1, 110 aa)
- PheA2, Prephenate dehydratase (COG0077; EC 4.2.1.51): DEJ54_RS06570 (WP_113153860.1, 289 aa)
- TyrA, Prephenate dehydrogenase (COG0287; EC 1.3.1.12): DEJ54_RS02385 (WP_113153151.1, 311 aa)
- TrpE, Anthranilate/para-aminobenzoate synthases component I (COG0147): DEJ54_RS00940 (WP_113152913.1, 379 aa), DEJ54_RS18480 (WP_113156395.1, 729 aa)
- PabA, Anthranilate/para-aminobenzoate synthase component II (glutamine amidotransferase) (COG0512): DEJ54_RS18480 (WP_113156395.1, 729 aa)
- TrpD, Anthranilate phosphoribosyltransferase glycosyltransferase domain (COG0547; EC 2.4.2.18): DEJ54_RS14270 (WP_113155159.1, 343 aa)
- TrpF, Phosphoribosylanthranilate isomerase (COG0135; EC 5.3.1.24): DEJ54_RS05560 (WP_113153692.1, 221 aa)
- TrpC, Indole-3-glycerol phosphate synthase (COG0134; EC 4.1.1.48): DEJ54_RS14265 (WP_113155158.1, 271 aa)
- TrpA, Tryptophan synthase alpha chain (COG0159; EC 4.2.1.20): DEJ54_RS05575 (WP_113153694.1, 279 aa), DEJ54_RS22480 (WP_113156975.1, 276 aa)
- TrpB, Tryptophan synthase beta chain (COG0133; EC 4.2.1.20): DEJ54_RS05565 (WP_113156105.1, 406 aa), DEJ54_RS22485 (WP_113156976.1, 406 aa)
Not found in this genome: AroGA (COG2876), AroG1 (COG0722), AroD (COG0710), AroK2 (COG1685), AroH (COG4401), TrpB2 (COG1350)
